MapMan bin: Cell cycle > interphase > DNA replication > initiation > MCM8-9 auxiliary complex
Species: Cyanidioschyzon merolae
Database: MapMan bin assignment (Mercator4 X4, Ensembl Plants 39)
Identifier: 13.2.2.2.2
Parent bin: Cell cycle > interphase > DNA replication > initiation
Child terms with annotated genes: Cell cycle > interphase > DNA replication > initiation > MCM8-9 auxiliary complex > MCM8 component (1); Cell cycle > interphase > DNA replication > initiation > MCM8-9 auxiliary complex > MCM9 component (1)

Cell cycle > interphase > DNA replication > initiation > MCM8-9 auxiliary complex > MCM8 component (1):
CYME_CMT087C

Cell cycle > interphase > DNA replication > initiation > MCM8-9 auxiliary complex > MCM9 component (1):
- CYME_CMO137C (probable DNA replication licensing factor MCM2)
